One subsystem of EMBL GEMs Ralstonia solanacearum GMI1000, a genome-scale metabolic model of Ralstonia solanacearum GMI1000: 4 reactions and 3 genes.
The model file names no subsystems; reactions are grouped by the subsystem or pathway that their identifiers have in BiGG, VMH, KEGG or MetaCyc, so a group may be only a fragment of its pathway.

1. Cyanate transport via proton symport
   Cyanate [extracellular space] + H+ [extracellular space] => Cyanate [cytosol] + H+ [cytosol]
   Genes: WP_043876942.1

2. D-glucarate transport via proton symport, reversible
   D-Glucarate [extracellular space] + H+ [extracellular space] <=> D-Glucarate [cytosol] + H+ [cytosol]
   Genes: WP_011004126.1

3. 3-hydroxycinnamic acid transport via proton symport, reversible
   3-hydroxycinnamic acid [extracellular space] + H+ [extracellular space] <=> 3-hydroxycinnamic acid [cytosol] + H+ [cytosol]
   Genes: WP_011004841.1

4. 3-(3-hydroxyphenyl)propionate transport via proton symport, reversible
   3-(3-hydroxy-phenyl)propionate [extracellular space] + H+ [extracellular space] <=> 3-(3-hydroxy-phenyl)propionate [cytosol] + H+ [cytosol]
   Genes: WP_011004841.1

Genes: WP_043876942.1, WP_011004126.1, WP_011004841.1

Subsystem: Putative Transporters